Selenocysteinyl-tRNA(Sec) biosynthesis in Fusarium mexicanum

Class: Aminoacyl-tRNA biosynthesis. Proteins placed by automatic annotation (unreviewed entries).

Other members. Genes: FMEXI_12473 (A0A8H5I8B1), FMEXI_12448 (A0A8H5IAB3), FMEXI_10252 (A0A8H5IIN6)
